EMBL GEMs Vibrio navarrensis ATCC 51183: Tyrosine, Tryptophan, and Phenylalanine Metabolism
Organism: Vibrio navarrensis ATCC 51183
21 reactions and 22 genes.
The model file names no subsystems; reactions are grouped by the subsystem or pathway that their identifiers have in BiGG, VMH, KEGG or MetaCyc, so a group may be only a fragment of its pathway.

reaction | equation | compartment | EC | gene rule | PMID
3-deoxy-D-arabino-heptulosonate 7-phosphate synthetase | D-Erythrose 4-phosphate + H2O + Phosphoenolpyruvate -> 2-Dehydro-3-deoxy-D-arabino-heptonate 7-phosphate + Phosphate | cytosol | 2.5.1.54 | EA26_RS03505 or EA26_RS07555 or aroG | -
3-dehydroquinate synthase | 2-Dehydro-3-deoxy-D-arabino-heptonate 7-phosphate -> 3-Dehydroquinate + Phosphate | cytosol | 4.2.3.4 | aroB | -
3-dehydroquinate dehydratase, irreversible | 3-Dehydroquinate -> 3-Dehydroshikimate + H2O | cytosol | 4.2.1.10 | aroQ | -
Shikimate dehydrogenase | 3-Dehydroshikimate + H+ + NADPH <-> NADP+ + Shikimate | cytosol | 1.1.1.282 | aroE | -
Shikimate kinase | ATP + Shikimate -> ADP + H+ + Shikimate 5-phosphate | cytosol | 2.7.1.71 | aroK | -
3-phosphoshikimate 1-carboxyvinyltransferase | Phosphoenolpyruvate + Shikimate 5-phosphate <-> 5-O-(1-Carboxyvinyl)-3-phosphoshikimate + Phosphate | cytosol | 2.5.1.19 | aroA | -
Chorismate synthase | 5-O-(1-Carboxyvinyl)-3-phosphoshikimate -> Chorismate + Phosphate | cytosol | 4.2.3.5 | aroC | -
Anthranilate synthase | Chorismate + L-Glutamine -> Anthranilate + L-Glutamate + H+ + Pyruvate | cytosol | 4.1.3.27 | trpD and EA26_RS06455 | -
Anthranilate phosphoribosyltransferase | Anthranilate + 5-Phospho-alpha-D-ribose 1-diphosphate -> Diphosphate + N-(5-Phospho-D-ribosyl)anthranilate | cytosol | 2.4.2.18 | trpD or WP_039426215.1 | -
Phosphoribosylanthranilate isomerase (irreversible) | N-(5-Phospho-D-ribosyl)anthranilate -> 1-(2-Carboxyphenylamino)-1-deoxy-D-ribulose 5-phosphate | cytosol | 5.3.1.24 | WP_081947129.1 | -
Indole-3-glycerol-phosphate synthase | 1-(2-Carboxyphenylamino)-1-deoxy-D-ribulose 5-phosphate + H+ -> C'-(3-Indolyl)-glycerol 3-phosphate + CO2 + H2O | cytosol | 4.1.1.48 | WP_081947129.1 | -
Tryptophan synthase (indoleglycerol phosphate) | C'-(3-Indolyl)-glycerol 3-phosphate + L-Serine -> Glyceraldehyde 3-phosphate + H2O + L-Tryptophan | cytosol | 4.2.1.20 | trpA and trpB | -
Tryptophanase (L-tryptophan) | H2O + L-Tryptophan <-> Indole + Ammonium + Pyruvate | cytosol | 4.1.99.1 | tnaA | -
Tryptophan synthase (indole) | Indole + L-Serine -> H2O + L-Tryptophan | cytosol | 4.2.1.20 | trpA and trpB | -
Tryptophan synthase (indoleglycerol phosphate) | C'-(3-Indolyl)-glycerol 3-phosphate -> Glyceraldehyde 3-phosphate + Indole | cytosol | 4.2.1.20 | trpA and trpB | -
Phenylalanine transaminase | 2-Oxoglutarate + L-Phenylalanine <-> L-Glutamate + Phenylpyruvate | cytosol | 2.6.1.9 | ilvE or EA26_RS06710 or EA26_RS08825 or EA26_RS13260 | -
Tyrosine transaminase | 2-Oxoglutarate + L-Tyrosine <-> 3-(4-Hydroxyphenyl)pyruvate + L-Glutamate | cytosol | 2.6.1.1, 2.6.1.5, 2.6.1.57 | EA26_RS06710 or EA26_RS08825 or EA26_RS13260 | -
Chorismate mutase | Chorismate -> Prephenate | cytosol | 5.4.99.5 | tyrA or pheA | -
Prephenate dehydrogenase | NAD+ + Prephenate -> 3-(4-Hydroxyphenyl)pyruvate + CO2 + NADH | cytosol | 1.3.1.12 | tyrA | -
Prephenate dehydratase | H+ + Prephenate -> CO2 + H2O + Phenylpyruvate | cytosol | 4.2.1.91 | pheA | -
Indole 3 pyruvate decarboxylase | H+ + Indolepyruvate <-> CO2 + Indole 3 acetaldehyde | cytosol | 4.1.1.74 | - | -

Genes: trpD, WP_039426215.1, EA26_RS06455, tyrA, pheA, aroC, EA26_RS03505, EA26_RS07555, aroG, aroB, aroQ, WP_081947129.1, ilvE, EA26_RS06710, EA26_RS08825, EA26_RS13260, aroA, aroE, aroK, tnaA, trpA, trpB